A KEGG organism pathway
Organism: Paraburkholderia bonniea (Prokaryotes > Bacteria > Betaproteobacteria > Paraburkholderia)
Genes are placed on KEGG's reference pathway by orthology. The organism may not use every step.

Reactions
D-Glucose 1-phosphate => dTDP-glucose. dTTP + D-Glucose 1-phosphate <=> Diphosphate + dTDP-glucose (R02328, EC 2.7.7.24). Catalysed by glucose-1-phosphate thymidylyltransferase: rfbA (QS306_10795).
dTDP-glucose => dTDP-4-oxo-6-deoxy-D-glucose. dTDP-glucose <=> dTDP-4-oxo-6-deoxy-D-glucose + H2O (R06513, EC 4.2.1.46). Catalysed by dTDP-glucose 4,6-dehydratase: rfbB (QS306_10800).

The pathway described above: Acarbose and validamycin biosynthesis - Paraburkholderia bonniea
KEGG pathway pbon00525
Class: Metabolism > Biosynthesis of other secondary metabolites
